Reactions with no subsystem in Enterobacter cloacae ERR2221157
Subsystem of AGORA2 Enterobacter cloacae ERR2221157, a genome-scale metabolic model of Enterobacter cloacae ERR2221157, version 2.01. It holds 25 reactions and 13 genes.

- ADP [cytosol] + 4 H+ [periplasm] + phosphate [cytosol] -> ATP [cytosol] + H2O [cytosol] + 3 H+ [cytosol]. ATP synthase (four protons for one ATP), periplasmatic, no gene assigned.
- 2 H+ [cytosol] + 0.5 O2 [cytosol] + Ubiquinol-8 [cytosol] -> H2O [cytosol] + 2 H+ [periplasm] + Ubiquinone-8 [cytosol]. cytochrome oxidase bd (ubiquinol-8: 2 protons), periplasmatic, no gene assigned.
- Formate [cytosol] + 3 H+ [cytosol] + Ubiquinone-8 [cytosol] -> CO2 [cytosol] + 2 H+ [periplasm] + Ubiquinol-8 [cytosol]. formate dehydrogenase (quinone-8: 2 protons), periplasmatic, no gene assigned.
- Reduced FMN + Isethionic acid + O2 -> FMN + glycolaldehyde + H2O + H+ + Sulfite in the cytosol. FMNH2-dependent monooxygenase (EC 1.14.14.5), encoded by ERR2221157.contigs.RAST.CDS.362.
- Reduced FMN + methanesulfonate + O2 -> formaldehyde + FMN + H2O + H+ + Sulfite in the cytosol. FMNH2-dependent monooxygenase (methanesulfonate) (EC 1.14.14.34, 1.14.14.5, 1.14.14.), encoded by ERR2221157.contigs.RAST.CDS.362.
- ethanesulfonate + Reduced FMN + O2 -> Acetaldehyde + FMN + H2O + H+ + Sulfite in the cytosol. FMNH2-dependent monooxygenase (ethanesulfonate), encoded by ERR2221157.contigs.RAST.CDS.362.
- butanesulfonate + Reduced FMN + O2 -> Butanal + FMN + H2O + H+ + Sulfite in the cytosol. FMNH2-dependent monooxygenase (butanesulfonate) (EC 1.14.14.5), encoded by ERR2221157.contigs.RAST.CDS.362.
- Reduced FMN + hexanesulfonate + O2 -> FMN + H2O + H+ + hexanal + Sulfite in the cytosol. FMN-dependent monooxygenase (hexanesulfonate), encoded by ERR2221157.contigs.RAST.CDS.362.
- Reduced FMN + O2 + sulfoacetate -> FMN + glyoxylate + H2O + H+ + Sulfite in the cytosol. FMNH2-dependent monooxygenase (sulfoacetate), encoded by ERR2221157.contigs.RAST.CDS.362.
- Reduced ferredoxin + NADP+ -> Oxidized ferredoxin + H+ + NADPH in the cytosol. frdo (EC 1.18.1.2), encoded by ERR2221157.contigs.RAST.CDS.290.
- Hydrogen [cytosol] + 2 H+ [cytosol] + Ubiquinone-8 [cytosol] -> 2 H+ [periplasm] + Ubiquinol-8 [cytosol]. hydrogenase (ubiquinone-8: 2 protons), periplasmatic, no gene assigned.
- H+ + NADH + Ubiquinone-8 -> NAD+ + Ubiquinol-8 in the cytosol. NADH dehydrogenase (ubiquinone-8 ) (EC 1.6.5.3), encoded by ERR2221157.contigs.RAST.CDS.4319 or ERR2221157.contigs.RAST.CDS.4141 or ERR2221157.contigs.RAST.CDS.2102.
- 4.5 H+ [cytosol] + NADH [cytosol] + Ubiquinone-8 [cytosol] -> 3.5 H+ [periplasm] + NAD+ [cytosol] + Ubiquinol-8 [cytosol]. NADH dehydrogenase (ubiquinone-8 & 3.5 protons), periplasmatic, no gene assigned.
- 2 H+ [cytosol] + Nitrate [cytosol] + Ubiquinol-8 [cytosol] -> H2O [cytosol] + 2 H+ [periplasm] + Nitrite [cytosol] + Ubiquinone-8 [cytosol]. Nitrate reductase (Ubiquinol-8), periplasmatic, no gene assigned.
- 5 H+ + 3 NADH + Nitrite -> 2 H2O + 3 NAD+ + Ammonium in the cytosol. nitrite Reductase (NADH) (EC 1.7.1.15), encoded by (ERR2221157.contigs.RAST.CDS.4065 or ERR2221157.contigs.RAST.CDS.665) and ERR2221157.contigs.RAST.CDS.664 and ERR2221157.contigs.RAST.CDS.4066.
- 5 H+ + 3 NADPH + Nitrite -> 2 H2O + 3 NADP+ + Ammonium in the cytosol. Nitrite reductase (NADP) (EC 1.7.1.4), encoded by (ERR2221157.contigs.RAST.CDS.665 or ERR2221157.contigs.RAST.CDS.4065) or ERR2221157.contigs.RAST.CDS.664.
- 2 H+ [cytosol] + Menaquinol 8 [cytosol] + 0.5 O2 [cytosol] -> H2O [cytosol] + 2 H+ [periplasm] + Menaquinone 8 [cytosol]. cytochrome oxidase bd (menaquinol-8: 2 protons), periplasmatic, no gene assigned.
- H+ + Menaquinone 8 + NADH -> Menaquinol 8 + NAD+ in the cytosol. NADH dehydrogenase (menaquinone-8 & 0 protons) (EC 1.6.5.3), encoded by ERR2221157.contigs.RAST.CDS.4319 or ERR2221157.contigs.RAST.CDS.4141 or ERR2221157.contigs.RAST.CDS.2102.
- Dimethyl sulfoxide + Menaquinol 8 -> Dimethyl sulfide + H2O + Menaquinone 8 in the cytosol. Dimethyl sulfoxide reductase (Menaquinol 8) (EC 1.8.5.3), encoded by (ERR2221157.contigs.RAST.CDS.324 or ERR2221157.contigs.RAST.CDS.958) and ERR2221157.contigs.RAST.CDS.325 and ERR2221157.contigs.RAST.CDS.3129.
- 0.0030965 10-Formyltetrahydrofolate + 0.0030965 2-Demethylmenaquinone 8 + 0.0030965 5-Methyltetrahydrofolate + 0.0030965 acyl carrier protein + 0.025011 Peptidoglycan polymer (n subunits) + 0.0030965 Adenosylcobalamin + 0.42793 L-alanine + 0.0030965 S-Adenosyl-L-methionine + 0.2467 L-arginine + 0.20083 L-asparagine + 0.20083 L-aspartate + 40.1102 ATP + 0.0030965 calcium(2+) + 0.0030965 Chloride + 0.010648 cardiolipin (tetraoctadecanoyl, n-C18:0) + 0.010648 cardiolipin (14-methyl-hexadecanoyl, anteiso-C17) + 0.010648 cardiolipin (15-methyl-hexadecanoyl, iso-C17) + 0.0030965 CoA + 0.0030965 Co2+ + 0.025011 core oligosaccharide lipid A + 0.084104 CTP + 0.0030965 Cu2+ + 0.076147 L-cysteine + 0.014573 dATP + 0.017466 dCTP + 0.017466 dGTP + DNA replication + 0.02504 dTDP-L-rhamnose + 0.014573 dTTP + 0.0030965 FAD + 0.0030965 Fe2+ + 0.0030965 Fe3+ + 0.21909 L-glutamine + 0.21909 L-glutamate + 0.50987 Glycine + 0.0030965 Reduced glutathione + 0.13541 GTP + 35.5403 H2O + 0.079264 L-histidine + 0.2418 L-isoleucine + 0.0030965 potassium + 0.02504 KDO(2)-lipid IV(A) with laurate + 0.37539 L-leucine + 0.28544 L-lysine + 0.1278 L-methionine + 0.0030965 magnesium + 0.0030965 Mn2+ + 0.0030965 Menaquinone 8 + 0.0030965 NAD+ + 0.0030965 NADP+ + 0.010648 phosphatidylethanolamine (dioctadecanoyl, n-C18:0) + 0.010648 Phosphatidylethanolamine (14-methyl-hexadecanoyl, anteiso-C17) + 0.010648 Phosphatidylethanolamine (15-methyl-hexadecanoyl, iso-C17) + 0.010648 Phosphatidylglycerol (dioctadecanoyl, n-C18:0) + 0.010648 Phosphatidylglycerol (14-methyl-hexadecanoyl, anteiso-C17) + 0.010648 Phosphatidylglycerol (15-methyl-hexadecanoyl, iso-C17) + 0.15452 L-phenylalanine + 0.0030965 Protoheme + 0.18435 L-proline + Protein biosynthesis + 0.0030965 Putrescine + 0.0030965 Pyridoxal 5-phosphate + 0.0030965 Ubiquinone-8 + 0.0030965 Riboflavin + RNA transcription + 0.17946 L-serine + 0.0030965 Siroheme + 0.0030965 sulfate + 0.0030965 Spermidine + 0.0030965 5,6,7,8-Tetrahydrofolate + 0.0030965 Thiamine diphosphate + 0.21107 L-threonine + 0.047202 L-tryptophan + 0.12068 L-tyrosine + 0.025011 Undecaprenyl diphosphate + 0.090832 UTP + 0.35223 L-valine + 0.0030965 Zinc -> 0.025011 Peptidoglycan polymer (n-1 subunits) + 40 ADP + 0.0030965 apoprotein + Produced biomass + 0.0030965 Cobinamide + 0.0030965 5,6-Dimethylbenzimidazole + 40 H+ + 39.9969 phosphate + 0.4846 Diphosphate in the cytosol. bio1, no gene assigned.
- 2 H+ [cytosol] + Menaquinol 8 [cytosol] + Nitrate [cytosol] -> H2O [cytosol] + 2 H+ [periplasm] + Menaquinone 8 [cytosol] + Nitrite [cytosol]. Nitrate reductase (Menaquinol-8), periplasmatic, no gene assigned.
- H+ + Menaquinol 8 + Trimethylamine N-oxide -> H2O + Menaquinone 8 + trimethylamine in the cytosol. Trimethylamine N-oxide reductase (menaquinol 8) (EC 1.6.6.9), encoded by ERR2221157.contigs.RAST.CDS.325 and ERR2221157.contigs.RAST.CDS.3129 and (ERR2221157.contigs.RAST.CDS.324 or ERR2221157.contigs.RAST.CDS.958).
- 2-Demethylmenaquinol 8 + Dimethyl sulfoxide -> 2-Demethylmenaquinone 8 + Dimethyl sulfide + H2O in the cytosol. Dimethyl sulfoxide reductase (Demethylmenaquinol 8) (EC 1.8.5.3), encoded by (ERR2221157.contigs.RAST.CDS.324 or ERR2221157.contigs.RAST.CDS.958) and ERR2221157.contigs.RAST.CDS.3129 and ERR2221157.contigs.RAST.CDS.325.
- 2-Demethylmenaquinone 8 + H+ + NADH -> 2-Demethylmenaquinol 8 + NAD+ in the cytosol. NADH dehydrogenase (demethylmenaquinone-8 & 0 protons) (EC 1.6.5.3), encoded by ERR2221157.contigs.RAST.CDS.4319 or ERR2221157.contigs.RAST.CDS.4141 or ERR2221157.contigs.RAST.CDS.2102.
- 2-Demethylmenaquinol 8 + H+ + Trimethylamine N-oxide -> 2-Demethylmenaquinone 8 + H2O + trimethylamine in the cytosol. Trimethylamine N-oxide reductase (demethylmenaquinol 8) (EC 1.6.6.9), encoded by ERR2221157.contigs.RAST.CDS.325 and ERR2221157.contigs.RAST.CDS.3129 and (ERR2221157.contigs.RAST.CDS.324 or ERR2221157.contigs.RAST.CDS.958).

Genes: ERR2221157.contigs.RAST.CDS.324, ERR2221157.contigs.RAST.CDS.958, ERR2221157.contigs.RAST.CDS.325, ERR2221157.contigs.RAST.CDS.3129, ERR2221157.contigs.RAST.CDS.362, ERR2221157.contigs.RAST.CDS.290, ERR2221157.contigs.RAST.CDS.4319, ERR2221157.contigs.RAST.CDS.4141, ERR2221157.contigs.RAST.CDS.2102, ERR2221157.contigs.RAST.CDS.4065, ERR2221157.contigs.RAST.CDS.665, ERR2221157.contigs.RAST.CDS.664, ERR2221157.contigs.RAST.CDS.4066